# Chlorocyclohexane and chlorobenzene degradation - Acidisarcina polymorpha
KEGG pathway abas00361
Organism: Acidisarcina polymorpha (Prokaryotes > Bacteria > Acidobacteriota > Acidisarcina)
Projected from a reference pathway through KEGG orthologs, so not all of it need apply to this organism.
Class: Metabolism > Xenobiotics biodegradation and metabolism

Reactions
1,3,4,6-Tetrachloro-1,4-cyclohexadiene => 2,4,5-Trichloro-2,5-cyclohexadiene-1-ol. 1,3,4,6-Tetrachloro-1,4-cyclohexadiene + H2O <=> 2,4,5-Trichloro-2,5-cyclohexadiene-1-ol + Hydrochloric acid (R05369, EC 3.8.1.5). Catalysed by haloalkane dehalogenase: ACPOL_2872.
2,4,5-Trichloro-2,5-cyclohexadiene-1-ol => 2,5-Dichloro-2,5-cyclohexadiene-1,4-diol. 2,4,5-Trichloro-2,5-cyclohexadiene-1-ol + H2O <=> 2,5-Dichloro-2,5-cyclohexadiene-1,4-diol + Hydrochloric acid (R05370, EC 3.8.1.5). Catalysed by haloalkane dehalogenase: ACPOL_2872.
2,5-Dichloro-carboxymethylenebut-2-en-4-olide => 2,5-Dichloro-4-oxohex-2-enedioate. 2,5-Dichloro-carboxymethylenebut-2-en-4-olide + H2O <=> 2,5-Dichloro-4-oxohex-2-enedioate (R06835, EC 3.1.1.45). Catalysed by carboxymethylenebutenolidase: ACPOL_4468, ACPOL_6223, ACPOL_6626, ACPOL_5889, ACPOL_6687.
Chloroacetic acid => Glycolate. Chloroacetic acid + H2O <=> Glycolate + Hydrochloric acid (R05287, EC 3.8.1.3). Catalysed by haloacetate dehalogenase: ACPOL_0725.
cis-2-Chloro-4-carboxymethylenebut-2-en-1,4-olide => 2-Chloromaleylacetate. cis-2-Chloro-4-carboxymethylenebut-2-en-1,4-olide + H2O <=> 2-Chloromaleylacetate (R05511, EC 3.1.1.45). Catalysed by carboxymethylenebutenolidase: ACPOL_4468, ACPOL_6223, ACPOL_6626, ACPOL_5889, ACPOL_6687.
trans-4-Carboxymethylenebut-2-en-4-olide => 2-Maleylacetate. trans-4-Carboxymethylenebut-2-en-4-olide + H2O <=> 2-Maleylacetate (R06838, EC 3.1.1.45). Catalysed by carboxymethylenebutenolidase: ACPOL_4468, ACPOL_6223, ACPOL_6626, ACPOL_5889, ACPOL_6687.
2,4-Dichlorophenol => 3,5-Dichlorocatechol. 2,4-Dichlorophenol + Oxygen + NADPH + H+ <=> 3,5-Dichlorocatechol + NADP+ + H2O (R03997, EC 1.14.13.20). Catalysed by 2,4-dichlorophenol 6-monooxygenase: ACPOL_6348, ACPOL_6587.
4-Chlorophenol => 4-Chlorocatechol. 4-Chlorophenol + Oxygen + NADPH + H+ <=> 4-Chlorocatechol + NADP+ + H2O (R05441, EC 1.14.13.20). Catalysed by 2,4-dichlorophenol 6-monooxygenase: ACPOL_6348, ACPOL_6587.
cis-4-Carboxymethylenebut-2-en-4-olide => 2-Maleylacetate. cis-4-Carboxymethylenebut-2-en-4-olide + H2O <=> 2-Maleylacetate (R03893, EC 3.1.1.45). Catalysed by carboxymethylenebutenolidase: ACPOL_4468, ACPOL_6223, ACPOL_6626, ACPOL_5889, ACPOL_6687.
Protoanemonin => cis-Acetylacrylate. Protoanemonin + H2O <=> cis-Acetylacrylate (R05510, EC 3.1.1.45). Catalysed by carboxymethylenebutenolidase: ACPOL_4468, ACPOL_6223, ACPOL_6626, ACPOL_5889, ACPOL_6687.
beta-1,2,3,4,5,6-Hexachlorocyclohexane => beta-2,3,4,5,6-Pentachlorocyclohexanol. beta-1,2,3,4,5,6-Hexachlorocyclohexane + H2O <=> beta-2,3,4,5,6-Pentachlorocyclohexanol + Hydrochloric acid (R07669, EC 3.8.1.5). Catalysed by haloalkane dehalogenase: ACPOL_2872.
beta-2,3,4,5,6-Pentachlorocyclohexanol => beta-2,3,5,6-Tetrachloro-1,4-cyclohexanediol. beta-2,3,4,5,6-Pentachlorocyclohexanol + H2O <=> beta-2,3,5,6-Tetrachloro-1,4-cyclohexanediol + Hydrochloric acid (R07670, EC 3.8.1.5). Catalysed by haloalkane dehalogenase: ACPOL_2872.
2,3,5-Trichlorodienelactone => 2,3,5-Trichloromaleylacetate. 2,3,5-Trichlorodienelactone + H2O <=> 2,3,5-Trichloromaleylacetate (R09136, EC 3.1.1.45). Catalysed by carboxymethylenebutenolidase: ACPOL_4468, ACPOL_6223, ACPOL_6626, ACPOL_5889, ACPOL_6687.
